Reactions with no subsystem in Saccharomyces cerevisiae S288C (part 4 of 16)
Subsystem of allMatrix (Yeast-Species-GEMs, otherchanges), a genome-scale metabolic model of Saccharomyces cerevisiae S288C. It holds 2494 reactions and 1948 genes.

reaction | equation | compartment | EC | gene rule | PMID
S-Adenosyl-L-methionine:catechol O-methyltransferase | S-adenosyl-L-methionine + dopamine => H+ + S-adenosyl-L-homocysteine + 3-methoxytyramine | cytoplasm | 2.1.1.6 | yHMPu5000034671_Blastobotrys_peoriensis@Seq_5718 or Metschnikowia_continentalis@Seq_662 or Metschnikowia_santaceciliae@Seq_1206 or Spathaspora_hagerdaliae@Seq_6165 or Metschnikowia_continentalis@Seq_6425 | -
S-Adenosyl-L-methionine:catechol O-methyltransferase | S-adenosyl-L-methionine + 3,4-dihydroxymandelic acid => H+ + S-adenosyl-L-homocysteine + vanillylmandelic acid | cytoplasm | 2.1.1.6 | yHMPu5000034671_Blastobotrys_peoriensis@Seq_5718 or Metschnikowia_continentalis@Seq_662 or Metschnikowia_santaceciliae@Seq_1206 or Spathaspora_hagerdaliae@Seq_6165 or Metschnikowia_continentalis@Seq_6425 | -
S-adenosyl-L-methionine:L-histidine Nalpha-methyltransferase | L-histidine + 3 S-adenosyl-L-methionine => 3 H+ + 3 S-adenosyl-L-homocysteine + hercynine | cytoplasm | 2.1.1.44 | Fusarium_graminearum@Seq_880 or Aspergillus_nidulans@Seq_254 or yHMPu5000026142_Citeromyces_matritensis@Seq_6104 or yHMPu5000034655_Botryozyma_nematodophila@Seq_2554 or Lipomyces_starkeyi@Seq_7426 or Fusarium_graminearum@Seq_1254 or Aspergillus_nidulans@Seq_3484 | -
"hercynine,L-cysteine:oxygen [S-(hercyn-2-yl)-L-cysteine S-oxide-forming]" | L-cysteine + oxygen + hercynine => H2O + S-(hercyn-2-yl)-L-cysteine S-oxide | cytoplasm | 1.14.99.51 | Fusarium_graminearum@Seq_880 or Aspergillus_nidulans@Seq_254 or yHMPu5000026142_Citeromyces_matritensis@Seq_6104 or yHMPu5000034655_Botryozyma_nematodophila@Seq_2554 or Lipomyces_starkeyi@Seq_7426 or Fusarium_graminearum@Seq_1254 or Aspergillus_nidulans@Seq_3484 | -
"S-Adenosyl-L-methionine:3,4-dihydroxy-trans-cinnamate 3-O-methyltransferase" | S-adenosyl-L-methionine + 5-hydroxyferulic acid => H+ + S-adenosyl-L-homocysteine + sinapate | cytoplasm | 2.1.1.68 | Aspergillus_nidulans@Seq_1780 | -
sinapoyl aldehyde:D oxidoreductase | H2O + NAD + (E)-sinapoyl aldehyde <=> 2 H+ + NADH + sinapate | cytoplasm | 1.2.1.68 | Metschnikowia_matae_maris@Seq_4975 | -
"S-Adenosyl-L-methionine:3,4-dihydroxy-trans-cinnamate 3-O-methyltransferase" | S-adenosyl-L-methionine + trans-caffeate => H+ + S-adenosyl-L-homocysteine + ferulate | cytoplasm | 2.1.1.68 | Aspergillus_nidulans@Seq_1780 | -
Coniferyl aldehyde:D oxidoreductase | H2O + NAD + (E)-coniferyl aldehyde <=> 2 H+ + NADH + ferulate | cytoplasm | 1.2.1.68 | Metschnikowia_matae_maris@Seq_4975 | -
"S-adenosyl-L-methionine:3,4-dihydroxy-trans-cinnamate 3-O-methyltransferase" | S-adenosyl-L-methionine + (E)-5-hydroxyconiferaldehyde => H+ + S-adenosyl-L-homocysteine + (E)-sinapoyl aldehyde | cytoplasm | 2.1.1.68 | Aspergillus_nidulans@Seq_1780 | -
Sinapyl alcohol:DP+ oxidoreductase | H+ + NADPH + (E)-sinapoyl aldehyde => NADP(+) + (E)-sinapyl alcohol | cytoplasm | 1.1.1.195 | yHMPu5000034760_Lipomyces_kononenkoae@Seq_5124 or Botrytis_cinerea@Seq_13750 or yHAB164_Kazachstania_aerobia@Seq_2461 | -
R07507 | H+ + NADPH + cholesta-5,7,24-trien-3beta-ol <=> NADP(+) + cholesta-5,7-dien-3beta-ol | cytoplasm | 1.3.1.72 | Stagonospora_nodorum@Seq_9903 or Saitoella_complicata@Seq_1511 or Stagonospora_nodorum@Seq_9640 or Lipomyces_starkeyi@Seq_5712 | -
Caffeic aldehyde:DP+ oxidoreductase (CoA-caffeoylating) | H+ + NADPH + caffeoyl-CoA <=> CoA + NADP(+) + (E)-caffeyl aldehyde | cytoplasm | 1.2.1.44 | Fusarium_graminearum@Seq_9545 or yHMPu5000035665_Middelhovenomyces_tepae@Seq_3271 | -
cinnamaldehyde:DP+ oxidoreductase (CoA-cinnamoylating) | H+ + NADPH + 5-hydroxyferuloyl-CoA <=> CoA + NADP(+) + (E)-5-hydroxyconiferaldehyde | cytoplasm | 1.2.1.44 | Fusarium_graminearum@Seq_9545 or yHMPu5000035665_Middelhovenomyces_tepae@Seq_3271 | -
cinnamyl-alcohol:DP+ oxidoreductase | H+ + NADPH + (E)-5-hydroxyconiferaldehyde <=> NADP(+) + (E)-5-hydroxyconiferyl alcohol | cytoplasm | 1.1.1.195 | yHMPu5000034760_Lipomyces_kononenkoae@Seq_5124 | -
cinnamyl-alcohol:DP+ oxidoreductase | NADP(+) + (E)-caffeyl alcohol <=> H+ + NADPH + (E)-caffeyl aldehyde | cytoplasm | 1.1.1.195 | yHMPu5000034760_Lipomyces_kononenkoae@Seq_5124 | -
L-galactonate:DP+ oxidoreductase | NADP(+) + L-galactonate <=> H+ + NADPH + D-galactupyranuronate | cytoplasm | 1.1.1.-, 1.1.1.365 | yHMPu5000034754_Lipomyces_arxii@Seq_6741 or Arthrobotrys_oligospora@Seq_10140 or Sclerotinia_sclerotiorum@Seq_8264 or Kuraishia_capsulata@Seq_31 or yHMPu5000034761_Lipomyces_lipofer@Seq_2255 | -
L-galactonate:D+ oxidoreductase | H+ + NADH + D-galactupyranuronate <=> NAD + L-galactonate | cytoplasm | 1.1.1.- | Arthrobotrys_oligospora@Seq_10140 | -
L-galactonate hydro-lyase (2-dehydro-3-deoxy-L-galactonate-forming) | L-galactonate => H2O + 2-dehydro-3-deoxy-L-galactonate | cytoplasm | 4.2.1.146 | yHMPu5000034952_Citeromyces_siamensis@Seq_8682 or Kuraishia_capsulata@Seq_4121 or yHMPu5000034952_Citeromyces_siamensis@Seq_5260 | -
2-dehydro-3-deoxy-L-galactonate L-glyceraldehyde-lyase (pyruvate-forming) | 2-dehydro-3-deoxy-L-galactonate <=> pyruvate + L-glyceraldehyde | cytoplasm | 4.1.2.54 | Botrytis_cinerea@Seq_5545 or Aspergillus_nidulans@Seq_8297 or yHMPu5000034761_Lipomyces_lipofer@Seq_4034 or yHMPu5000035665_Middelhovenomyces_tepae@Seq_2884 or Xylona_heveae@Seq_7237 or yHMPu5000035691_Candida_salmanticensis@Seq_4475 or Stagonospora_nodorum@Seq_5893 | -
2-dehydro-3-deoxy-L-rhamnonate (S)-lactaldehyde lyase (pyruvate-forming) | 2-dehydro-3-deoxy-L-rhamnonate <=> (S)-lactaldehyde + pyruvate | cytoplasm | 4.1.2.53 | Aspergillus_nidulans@Seq_4322 or Botrytis_cinerea@Seq_2367 or yHMPu5000041678_Debaryomyces_prosopidis@Seq_635 or Babjeviella_inositovora@Seq_4433 or Stagonospora_nodorum@Seq_5893 or yHMPu5000034670_Blastobotrys_proliferans@Seq_4693 or yHMPu5000041863_Candida_gorgasii@Seq_3887 | -
Lactaldehyde:D+ 1-oxidoreductase | (S)-lactaldehyde + NAD <=> H+ + methylglyoxal + NADH | cytoplasm | 1.1.1.21, 1.1.1.6 | yHMPu5000035261_Candida_ponderosae@Seq_6230 or Fusarium_graminearum@Seq_1806 or Yarrowia_keelungensis@Seq_3217 or yHMPu5000034631_Martiniozyma_abiesophila@Seq_1206 or yHMPu5000034673_Blastobotrys_nivea@Seq_6326 or yHMPu5000035645_Yarrowia_divulgata@Seq_3641 or Nakazawaea_peltata@Seq_2761 or yHMPu5000034631_Martiniozyma_abiesophila@Seq_3015 or Sclerotinia_sclerotiorum@Seq_8264 or Aspergillus_nidulans@Seq_10090 or yHMPu5000034631_Martiniozyma_abiesophila@Seq_12580 or Candida_parapsilosis@Seq_3886 or yHMPu5000034754_Lipomyces_arxii@Seq_6365 or yHMPu5000034631_Martiniozyma_abiesophila@Seq_10929 or yHMPu5000034974_Deakozyma_indianensis@Seq_2743 or yHMPu5000034760_Lipomyces_kononenkoae@Seq_1189 or yHMPu5000034947_Ambrosiozyma_philentoma@Seq_233 or Metschnikowia_cerradonensis@Seq_1055 or yHMPu5000034625_Pichia_kudriavzevii@Seq_2148 or yHMPu5000034607_Saccharomycopsis_capsularis@Seq_980 or yHMPu5000035274_Wickerhamomyces_alni@Seq_1626 or yHMPu5000034655_Botryozyma_nematodophila@Seq_9815 or Aspergillus_nidulans@Seq_4324 or Ascoidea_asiatica@Seq_615 or yHMPu5000034952_Citeromyces_siamensis@Seq_8934 or yHMPu5000034754_Lipomyces_arxii@Seq_620 or yHMPu5000034754_Lipomyces_arxii@Seq_6741 or yHMPu5000026142_Citeromyces_matritensis@Seq_5424 or yHMPu5000034671_Blastobotrys_peoriensis@Seq_1022 or yHAB159_Kazachstania_solicola@Seq_19 or yHMPu5000026142_Citeromyces_matritensis@Seq_5771 or yHMPu5000034952_Citeromyces_siamensis@Seq_12537 or yHMPu5000034631_Martiniozyma_abiesophila@Seq_6808 or Lipomyces_starkeyi@Seq_8074 or yHMPu5000035699_Cyberlindnera_maclurae@Seq_5696 or Schizosaccharomyces_pombe@Seq_4906 | -
5-Dehydro-4-deoxy-D-glucarate tartronate-semialdehyde-lyase | 5-dehydro-4-deoxy-D-glucarate <=> pyruvate + 2-hydroxy-3-oxopropanoate | cytoplasm | 4.1.2.20 | Xylona_heveae@Seq_1435 | -
R03277 | 2-dehydro-3-deoxy-D-glucarate <=> pyruvate + 2-hydroxy-3-oxopropanoate | cytoplasm | 4.1.2.20 | Xylona_heveae@Seq_1435 | -
"(2S,3R)-3-hydroxybutane-1,2,3-tricarboxylate pyruvate-lyase (succinate-forming)" | (2S,3R)-3-hydroxybutane-1,2,3-tricarboxylic acid <=> pyruvate + succinate | cytoplasm | 4.1.3.30 | Aspergillus_nidulans@Seq_8123 or Aspergillus_nidulans@Seq_1712 or Aspergillus_nidulans@Seq_6185 | -
MNXR122501 | H+ + pyruvate + 2-methyl-3-oxopropanoate => H2O + 4-hydroxy-2-keto-5-methyl-6-oxo-3-hexenoate | cytoplasm | - | Fusarium_graminearum@Seq_10185 or yHMPu5000034671_Blastobotrys_peoriensis@Seq_3262 or Stagonospora_nodorum@Seq_11729 or Spathaspora_hagerdaliae@Seq_480 or Neurospora_crassa@Seq_3608 | -
MNXR101422 | pyruvate + thiocyanate => 3-mercaptopyruvate + hydrogen cyanide | cytoplasm | 2.8.1.2 | Aspergillus_nidulans@Seq_2875 | -
formamide hydro-lyase (cyanide-forming) | H2O + hydrogen cyanide => formamide | cytoplasm | 4.2.1.66 | Kuraishia_capsulata@Seq_4488 or Fusarium_graminearum@Seq_7091 or Botrytis_cinerea@Seq_12593 or Aspergillus_nidulans@Seq_3199 | -
Formamide amidohydrolase | H2O + formamide => ammonium + formate | cytoplasm | 3.5.1.49 | yHMPu5000034950_Citeromyces_hawaiiensis@Seq_699 or yHMPu5000034749_Lipomyces_mesembrius@Seq_2116 or Lipomyces_starkeyi@Seq_4667 or yHMPu5000034749_Lipomyces_mesembrius@Seq_6687 or yHMPu5000034760_Lipomyces_kononenkoae@Seq_4642 or Sclerotinia_sclerotiorum@Seq_10133 | -
O4-succinyl-L-homoserine:hydrogen sulfide S-(3-amino-3-carboxypropyl)transferase; O-succinyl-L-homoserine succinate-lyase (adding hydrogen sulfide) | hydrogen sulfide + O-succinyl-L-homoserine <=> L-homocysteine + succinate | cytoplasm | 2.5.1.-, 2.5.1.48 | YML082W | -
succinyl-CoA:acetoacetate CoA-transferase | acetoacetate + succinyl-CoA <=> acetoacetyl-CoA + succinate | cytoplasm | 2.8.3.5 | Arxula_adeninivorans@Seq_862 or Neurospora_crassa@Seq_7678 or yHMPu5000034671_Blastobotrys_peoriensis@Seq_1804 or yHMPu5000035318_Hyphopichia_heimii@Seq_4588 or yHMPu5000034897_Ogataea_glucozyma@Seq_2857 or yHMPu5000035318_Hyphopichia_heimii@Seq_2700 or Botrytis_cinerea@Seq_11242 or Botrytis_cinerea@Seq_7635 | -
(R)-3-Hydroxybutanoyl-CoA:DP+ oxidoreductase | acetoacetyl-CoA + H+ + NADPH => NADP(+) + (R)-3-hydroxybutanoyl-CoA | cytoplasm | 1.1.1.36 | yHMPu5000034887_Ogataea_trehaloabstinens@Seq_4783 | -
D-glucitol:DP+ oxidoreductase | H+ + L-sorbose + NADPH <=> D-glucitol + NADP(+) | cytoplasm | 1.1.1.289 | yHMPu5000034660_Diddensiella_caesifluorescens@Seq_1894 or Arthrobotrys_oligospora@Seq_5310 or yHMPu5000035675_Kregervanrija_fluxuum@Seq_5793 or yHMPu5000034673_Blastobotrys_nivea@Seq_9040 or yHMPu5000034760_Lipomyces_kononenkoae@Seq_7506 or yHMPu5000041678_Debaryomyces_prosopidis@Seq_2537 or Arthrobotrys_oligospora@Seq_1096 or yHMPu5000034637_Ogataea_populiabae@Seq_5425 or yHMPu5000034897_Ogataea_glucozyma@Seq_4971 or Arxula_adeninivorans@Seq_4646 or yHMPu5000026142_Citeromyces_matritensis@Seq_5255 or Arthrobotrys_oligospora@Seq_399 or yHMPu5000041822_Dipodascus_geniculatus@Seq_3553 or yHMPu5000026145_Ambrosiozyma_vanderkliftii@Seq_5110 or yHMPu5000034660_Diddensiella_caesifluorescens@Seq_5782 or yHMPu5000034613_Saturnispora_serradocipensis@Seq_1769 or Metschnikowia_bowlesiae@Seq_3761 or yHMPu5000034637_Ogataea_populiabae@Seq_64 or yHMPu5000035286_Candida_azyma@Seq_5216 or Arxula_adeninivorans@Seq_5678 or Lachancea_waltii@Seq_105 or yHMPu5000034754_Lipomyces_arxii@Seq_3647 or Arthrobotrys_oligospora@Seq_2650 or yHMPu5000034885_Ogataea_zsoltii@Seq_3009 or yHMPu5000041822_Dipodascus_geniculatus@Seq_921 or yHMPu5000035011_Candida_pyralidae@Seq_3854 or yHMPu5000034675_Blastobotrys_mokoenaii@Seq_893 or Sclerotinia_sclerotiorum@Seq_6238 or Metschnikowia_lockheadii@Seq_100 or yHMPu5000034670_Blastobotrys_proliferans@Seq_2561 or yHMPu5000034748_Lipomyces_oligophaga@Seq_775 or yHMPu5000034978_Cyberlindnera_mrakii@Seq_5538 or yHMPu5000034631_Martiniozyma_abiesophila@Seq_4708 or Metschnikowia_santaceciliae@Seq_2763 or yHMPu5000034754_Lipomyces_arxii@Seq_5868 or yHMPu5000035651_Torulaspora_microellipsoides@Seq_1666 or Spathaspora_arborariae@Seq_5108 or yHMPu5000034952_Citeromyces_siamensis@Seq_9282 or yHMPu5000035633_Candida_hispaniensis@Seq_2087 or yHMPu5000035691_Candida_salmanticensis@Seq_3908 or Debaryomyces_hansenii@Seq_5326 or yHMPu5000034754_Lipomyces_arxii@Seq_1282 or Botrytis_cinerea@Seq_5417 or yHMPu5000034754_Lipomyces_arxii@Seq_7958 or yHMPu5000041855_Candida_ascalaphidarum@Seq_2625 or Saitoella_complicata@Seq_2594 | -
"dTDP-6-deoxy-L-mannose:DP+ 4-oxidoreductase (3,5-epimerizing)" | H+ + NADPH + dTDP-4-dehydro-6-deoxy-alpha-D-glucose <=> NADP(+) + dTDP-beta-L-rhamnose | cytoplasm | 1.1.1.- | Neurospora_crassa@Seq_347 | -
L-rhamnose:DP+ 1-oxidoreductase | H+ + NADPH + L-rhamnono-1,4-lactone <=> NADP(+) + L-rhamnose | cytoplasm | 1.1.1.377, 1.1.1.378 | yHMPu5000034978_Cyberlindnera_mrakii@Seq_1751 or yHMPu5000034978_Cyberlindnera_mrakii@Seq_1867 or Aspergillus_nidulans@Seq_2214 or yHMPu5000034605_Spencermartinsiella_europaea@Seq_3484 or yHMPu5000034605_Spencermartinsiella_europaea@Seq_4922 or Arthrobotrys_oligospora@Seq_5787 | -
MNXR111597 | H2O + 2 NADP(+) + 4-hydroxylamino-2,6-dinitrotoluene <=> 2 H+ + 2 NADPH + 2,4,6-trinitrotoluene | cytoplasm | 1.-.-.- | yHMPu5000034646_Wickerhamiella_cacticola@Seq_460 or yHMPu5000034655_Botryozyma_nematodophila@Seq_2835 | -
MNXR111600 | H2O + 2 NAD + 4-hydroxylamino-2,6-dinitrotoluene <=> 2 H+ + 2 NADH + 2,4,6-trinitrotoluene | cytoplasm | 1.-.-.- | yHMPu5000034646_Wickerhamiella_cacticola@Seq_460 or yHMPu5000034655_Botryozyma_nematodophila@Seq_2835 | -
L-rhamnose:D+ 1-oxidoreductase | H+ + NADH + L-rhamnono-1,4-lactone <=> NAD + L-rhamnose | cytoplasm | 1.1.1.378 | yHMPu5000034978_Cyberlindnera_mrakii@Seq_1751 or yHMPu5000034978_Cyberlindnera_mrakii@Seq_1867 or Aspergillus_nidulans@Seq_2214 or yHMPu5000034605_Spencermartinsiella_europaea@Seq_3484 or yHMPu5000034605_Spencermartinsiella_europaea@Seq_4922 or Arthrobotrys_oligospora@Seq_5787 | -
L-rhamnose transport via proton symport | H+ [cytoplasm] + L-rhamnose [cytoplasm] <=> H+ [extracellular] + L-rhamnose [extracellular] | several | - | - | -
(S)-3-Hydroxybutanoyl-CoA 3-epimerase | (3S)-hydroxybutanoyl-CoA <=> (R)-3-hydroxybutanoyl-CoA | cytoplasm | 5.1.2.3 | yHMPu5000035677_Kodamaea_ohmeri@Seq_944 | -
glycerol:DP+ oxidoreductase (D/L-glyceraldehyde-forming) | H+ + NADPH + L-glyceraldehyde => glycerol + NADP(+) | cytoplasm | 1.1.1.372 | yHMPu5000034754_Lipomyces_arxii@Seq_620 or Fusarium_graminearum@Seq_1806 or yHMPu5000034673_Blastobotrys_nivea@Seq_7251 or yHMPu5000034673_Blastobotrys_nivea@Seq_6326 or Aspergillus_nidulans@Seq_10090 or Stagonospora_nodorum@Seq_2853 or yHMPu5000034974_Deakozyma_indianensis@Seq_2743 or Sclerotinia_sclerotiorum@Seq_14489 | -
glycerol transport via channel | glycerol [cytoplasm] => glycerol [extracellular] | several | - | FPS1 [YLL043W] | -
glycerol transport | glycerol [extracellular] + H+ [extracellular] => glycerol [cytoplasm] + H+ [cytoplasm] | several | - | STL1 [YDR536W] or GUP2 [YPL189W] | -
glycerol transport, lipid particle-cytoplasm | glycerol [lipid particle] <=> glycerol [cytoplasm] | several | - | - | -
glycerol:D+ 2-oxidoreductase | glycerol + NAD <=> glycerone + H+ + NADH | cytoplasm | 1.1.1.6 | Schizosaccharomyces_pombe@Seq_4906 | -
Dihydroxyacetone transport via facilitated diffusion | glycerone [extracellular] <=> glycerone [cytoplasm] | several | - | - | -
cholesterol:DP+ delta7-oxidoreductase | H+ + NADPH + cholesta-5,7-dien-3beta-ol => NADP(+) + cholesterol | cytoplasm | 1.3.1.21 | Saitoella_complicata@Seq_1231 | -
Cholesterol:D+ delta7-oxidoreductase | NAD + cholesterol <=> H+ + NADH + cholesta-5,7-dien-3beta-ol | cytoplasm | 1.3.1.21 | Saitoella_complicata@Seq_1231 | -
S-Adenosyl-L-methionine:caffeoyl-CoA 3-O-methyltransferase | S-adenosyl-L-methionine + caffeoyl-CoA => H+ + S-adenosyl-L-homocysteine + feruloyl-CoA | cytoplasm | 2.1.1.104 | Arxula_adeninivorans@Seq_5436 | -
S-adenosyl-L-methionine:caffeoyl-CoA 3-O-methyltransferase | S-adenosyl-L-methionine + 5-hydroxyferuloyl-CoA => H+ + S-adenosyl-L-homocysteine + sinapoyl-CoA | cytoplasm | 2.1.1.104 | Arxula_adeninivorans@Seq_5436 | -
S-adenosyl-L-methionine methylthioadenosine-lyase (1-aminocyclopropane-1-carboxylate-forming) | S-adenosyl-L-methionine => 5'-S-methyl-5'-thioadenosine + H+ + 1-aminocyclopropane-1-carboxylate | cytoplasm | 4.4.1.14 | Botrytis_cinerea@Seq_15889 | -
1-aminocyclopropane-1-carboxylate aminohydrolase (isomerizing);1-aminocyclopropane-1-carboxylate endolyase (deaminating) | H2O + 1-aminocyclopropane-1-carboxylate => 2-oxobutanoate + ammonium | cytoplasm | 3.5.99.7 | Fusarium_graminearum@Seq_1844 or Aspergillus_nidulans@Seq_5129 or Ascoidea_asiatica@Seq_5531 or Lachancea_cidri@Seq_4661 or Coccidioides_immitis@Seq_5102 | -
S-adenosyl-L-methionine:sterigmatocystin 8-O-methyltransferase | S-adenosyl-L-methionine + sterigmatocystin => H+ + S-adenosyl-L-homocysteine + 8-O-methylsterigmatocystin | cytoplasm | 2.1.1.110 | Aspergillus_nidulans@Seq_138 | -
"8-O-methylsterigmatocystin,[reduced DPH---hemoprotein reductase]:oxygen oxidoreductase (aflatoxin-B forming)" | 2 H+ + 2 NADPH + 2 oxygen + 8-O-methylsterigmatocystin => CO2 + H2O + 2 NADP(+) + methanol + aflatoxin B1 | cytoplasm | 1.14.13.175 | Fusarium_graminearum@Seq_3536 or Arthrobotrys_oligospora@Seq_8175 or Fusarium_graminearum@Seq_5397 or Fusarium_graminearum@Seq_3909 or Stagonospora_nodorum@Seq_783 | -
R09408 | H+ + NADPH + oxygen + aflatoxin B1 => H2O + NADP(+) + aflatoxin B1 exo-8,9-epoxide | cytoplasm | 1.14.13.-, 1.14.14.1 | Fusarium_graminearum@Seq_8792 or Stagonospora_nodorum@Seq_11395 or Sporopachydermia_quercuum@Seq_5820 or Fusarium_graminearum@Seq_3680 or yHMPu5000034742_Lipomyces_suomiensis@Seq_5736 or Stagonospora_nodorum@Seq_1625 or Saitoella_complicata@Seq_2744 or Aspergillus_nidulans@Seq_3801 or Stagonospora_nodorum@Seq_7114 or Stagonospora_nodorum@Seq_3885 or Stagonospora_nodorum@Seq_1491 or Neurospora_crassa@Seq_6565 or Neurospora_crassa@Seq_1100 | -
S-adenosyl-L-methionine:dihydrosterigmatocystin 8-O-methyltransferase | S-adenosyl-L-methionine + dihydrosterigmatocystin => H+ + S-adenosyl-L-homocysteine + 8-O-methyldihydrosterigmatocystin | cytoplasm | 2.1.1.110 | Aspergillus_nidulans@Seq_138 | -
MNXR120473 | S-adenosyl-L-methionine + 6-hydroxy-norbikaverin => S-adenosyl-L-homocysteine + norbikaverin | cytoplasm | - | Fusarium_graminearum@Seq_11338 or Aspergillus_nidulans@Seq_7 | -
MNXR120262 | ATP + L-valine + S-adenosyl-L-methionine + R-2-hydroxy-3-methylpentanoate-methylvaline-phenylalanine-methylphenylalanine-proline-allo-isoleucyl-[acp] => AMP + diphosphate + 2 H+ + S-adenosyl-L-homocysteine + R-Hmp-MeVal-Phe-MePhe-Pro-alle-MeVal-[acp] | cytoplasm | - | Aspergillus_nidulans@Seq_4640 | -
MNXR120263 | ATP + L-leucine + R-Hmp-MeVal-Phe-MePhe-Pro-alle-MeVal-[acp] => AMP + diphosphate + H+ + R-Hmp-MeVal-Phe-MePhe-Pro-alle-MeVal-Leu-[acp] | cytoplasm | - | Aspergillus_nidulans@Seq_4640 | -
beta-alanyl-N(pi)-methyl-L-histidine hydrolase;anserine hydrolase | H2O + anserine => beta-alanine + N(pros)-methyl-L-histidine | cytoplasm | 3.4.13.20, 3.4.13.5 | yHAB159_Kazachstania_solicola@Seq_3558 | -
L-histidine:beta-alanine ligase (ADP-forming) | ATP + beta-alanine + L-histidine => ADP + H+ + phosphate + carnosine | cytoplasm | 6.3.2.11 | Neurospora_crassa@Seq_1092 | -
Nalpha-(beta-alanyl)-L-histidine hydrolase | H2O + carnosine <=> beta-alanine + L-histidine | cytoplasm | 3.4.13.18, 3.4.13.20, 3.4.13.3 | Botrytis_cinerea@Seq_7123 | -
L-histidine transport, vacuolar | H+ [vacuole] + L-histidine [cytoplasm] => H+ [cytoplasm] + L-histidine [vacuole] | several | - | YPQ1 [YOL092W] or VBA2 [YBR293W] or AZR1 [YGR224W] or VBA1 [YMR088C] | -
Probable vacuolar amino acid transporter YPQ3 (PQ-loop repeat-containing protein 3) (Protein RTC2) (Restriction of telomere capping protein 2) | L-histidine [vacuole] <=> L-histidine [cytoplasm] | several | - | YPQ1 [YOL092W] or YPQ2 [YDR352W] | -
L-histidine transport | H+ [extracellular] + L-histidine [extracellular] <=> H+ [cytoplasm] + L-histidine [cytoplasm] | several | - | GNP1 [YDR508C] | -
L-histidine transport, mitochondrial | L-histidine [cytoplasm] => L-histidine [mitochondrion] | several | - | YPQ1 [YOL092W] | -
L-histidine carboxy-lyase (histamine-forming) | H+ + L-histidine => CO2 + histamine | cytoplasm | 4.1.1.22, 4.1.1.28 | Fusarium_graminearum@Seq_13318 or Lipomyces_starkeyi@Seq_3777 or Fusarium_graminearum@Seq_7817 | -
1H-Imidazole-4-ethanamine:oxygen oxidoreductase (deaminating) (copper-containing) | H2O + oxygen + histamine => ammonium + hydrogen peroxide + Imidazole-4-acetaldehyde | cytoplasm | 1.4.3.22, 1.4.3.6 | Stagonospora_nodorum@Seq_7372 or yHMPu5000035703_Cyberlindnera_americana@Seq_3465 | -
Imidazole acetaldehyde:NAD+ oxidoreductase | H2O + NAD + Imidazole-4-acetaldehyde <=> H+ + NADH + Imidazole-4-acetate | cytoplasm | 1.2.1.3 | HFD1 [YMR110C] | -
N(pi)-methyl-L-histidine:beta-alanine ligase (ADP-forming) | ADP + H+ + phosphate + anserine => ATP + beta-alanine + N(pros)-methyl-L-histidine | cytoplasm | 6.3.2.11 | Neurospora_crassa@Seq_1092 | -
zymosterol transport | zymosterol [cell envelope] <=> zymosterol [cytoplasm] | several | - | PDR10 [YOR328W] | -
zymosterol transport, cytoplasm-ER membrane | zymosterol [cytoplasm] <=> zymosterol [endoplasmic reticulum membrane] | several | - | - | -
zymosterol transport, ER membrane-lipid particle | zymosterol [endoplasmic reticulum membrane] <=> zymosterol [lipid particle] | several | - | - | -
"delta8,24-Cholestadien-3beta-ol delta7-delta8-isomerase" | zymosterol => 5alpha-cholesta-7,24-dien-3beta-ol | cytoplasm | 5.3.3.1, 5.3.3.5 | Sclerotinia_sclerotiorum@Seq_10545 or Fusarium_graminearum@Seq_9386 or Fusarium_graminearum@Seq_9150 or Botrytis_cinerea@Seq_6599 | -
lanosterol D24-reductase | H+ + NADPH + 5alpha-cholesta-7,24-dien-3beta-ol => NADP(+) + 5alpha-cholest-7-en-3beta-ol | cytoplasm | 1.3.1.72 | Stagonospora_nodorum@Seq_9903 or Saitoella_complicata@Seq_1511 or Stagonospora_nodorum@Seq_9640 or Lipomyces_starkeyi@Seq_5712 | -
coniferyl alcohol:DP+ oxidoreductase | H+ + NADPH + (E)-coniferyl aldehyde => NADP(+) + (E)-coniferol | cytoplasm | 1.1.1.194, 1.1.1.195 | yHMPu5000034760_Lipomyces_kononenkoae@Seq_5124 or yHMPu5000034623_Pichia_norvegensis@Seq_2566 | -
(S)-3-hydroxybutanoyl-CoA hydro-lyase | (3S)-hydroxybutanoyl-CoA <=> H2O + but-2-enoyl-CoA | cytoplasm | 4.2.1.150, 4.2.1.17, 4.2.1.55 | yHMPu5000034661_Dipodascus_albidus@Seq_3608 or Aspergillus_nidulans@Seq_3403 or Aspergillus_nidulans@Seq_2088 or Coccidioides_immitis@Seq_5473 or Coccidioides_immitis@Seq_9397 or Aspergillus_nidulans@Seq_8344 or yHMPu5000034999_Cephaloascus_fragrans@Seq_3823 or Babjeviella_inositovora@Seq_4263 or Stagonospora_nodorum@Seq_6426 or yHMPu5000035665_Middelhovenomyces_tepae@Seq_2829 or yHMPu5000034655_Botryozyma_nematodophila@Seq_2449 or Alloascoidea_hylecoeti@Seq_8346 or yHMPu5000035677_Kodamaea_ohmeri@Seq_944 | -
"glutaryl-CoA:electron-transfer flavoprotein 2,3-oxidoreductase (decarboxylating)" | FAD + 2 H+ + glutaryl-CoA <=> CO2 + FADH2 + but-2-enoyl-CoA | cytoplasm | 1.3.8.6, 1.3.99.7 | Arthrobotrys_oligospora@Seq_8174 | -
R05595 | H2O + but-2-enoyl-CoA <=> 3-hydroxybutanoyl-CoA | cytoplasm | 4.2.1.17 | yHMPu5000034661_Dipodascus_albidus@Seq_3608 or Aspergillus_nidulans@Seq_3403 or Aspergillus_nidulans@Seq_2088 or Coccidioides_immitis@Seq_5473 or Aspergillus_nidulans@Seq_8344 or yHMPu5000034999_Cephaloascus_fragrans@Seq_3823 or Babjeviella_inositovora@Seq_4263 or Stagonospora_nodorum@Seq_6426 or yHMPu5000035665_Middelhovenomyces_tepae@Seq_2829 or yHMPu5000034655_Botryozyma_nematodophila@Seq_2449 or Alloascoidea_hylecoeti@Seq_8346 | -
(S)-3-Hydroxyisobutyryl-CoA hydro-lyase | (3S)-hydroxybutanoyl-CoA <=> H2O + (2E)-2-methylpropenoyl-CoA | cytoplasm | 4.2.1.17 | yHMPu5000034661_Dipodascus_albidus@Seq_3608 or Aspergillus_nidulans@Seq_3403 or Aspergillus_nidulans@Seq_2088 or Coccidioides_immitis@Seq_5473 or Aspergillus_nidulans@Seq_8344 or yHMPu5000034999_Cephaloascus_fragrans@Seq_3823 or Babjeviella_inositovora@Seq_4263 or Stagonospora_nodorum@Seq_6426 or yHMPu5000035665_Middelhovenomyces_tepae@Seq_2829 or yHMPu5000034655_Botryozyma_nematodophila@Seq_2449 or Alloascoidea_hylecoeti@Seq_8346 or yHMPu5000035677_Kodamaea_ohmeri@Seq_944 or EHD3 [YDR036C] | -
(S)-3-Hydroxyisobutyryl-CoA hydrolase | H2O + (3S)-hydroxybutanoyl-CoA => CoA + H+ + (S)-3-hydroxy-2-methylpropanoate | cytoplasm | 3.1.2.4 | yHMPu5000034661_Dipodascus_albidus@Seq_6576 or yHMPu5000034667_Blastobotrys_serpentis@Seq_5169 | -
3-Hydroxy-2-methylpropanoate:D+ oxidoreductase | NAD + (S)-3-hydroxy-2-methylpropanoate => H+ + NADH + (S)-Methylmalonate semialdehyde | cytoplasm | 1.1.1.31, 1.1.1.35 | yHMPu5000034635_Nadsonia_fulvescens@Seq_2608 or Saitoella_complicata@Seq_4253 or Aspergillus_nidulans@Seq_7717 or yHMPu5000034655_Botryozyma_nematodophila@Seq_1807 or Candida_versatilis@Seq_3576 or yHMPu5000035665_Middelhovenomyces_tepae@Seq_575 or Stagonospora_nodorum@Seq_4247 or Babjeviella_inositovora@Seq_4035 or Xylona_heveae@Seq_6271 or Metschnikowia_santaceciliae@Seq_6081 or yHMPu5000035677_Kodamaea_ohmeri@Seq_944 or Aspergillus_nidulans@Seq_4959 or Spathaspora_hagerdaliae@Seq_1216 | -
(S)-Methylmalonate semialdehyde:NAD+ oxidoreductase | H2O + NAD + (S)-Methylmalonate semialdehyde <=> 2 H+ + NADH + Methylmalonate | cytoplasm | 1.2.1.3 | HFD1 [YMR110C] | -
MNXR116785 | CoA + H2O + NAD + (S)-Methylmalonate semialdehyde => bicarbonate + H+ + NADH + propionyl-CoA | cytoplasm | 1.2.1.27 | Xylona_heveae@Seq_5446 | -
bicarbonate formation | CO2 + H2O <=> bicarbonate + H+ | cytoplasm | - | NCE103 [YNL036W] | -
bicarbonate transport | bicarbonate [cytoplasm] <=> bicarbonate [nucleus] | several | - | - | -
bicarbonate formation | CO2 + H2O <=> bicarbonate + H+ | nucleus | - | - | -
ATP:L-threonyl,bicarbonate adenylyltransferase | ATP + bicarbonate + L-threonine => diphosphate + H2O + L-Threonylcarbamoyladenylate | cytoplasm | 2.7.7.87 | SUA5 [YGL169W] | -
propanoyl-CoA:carbon-dioxide ligase (ADP-forming) | ATP + bicarbonate + propionyl-CoA <=> ADP + H+ + phosphate + (S)-methylmalonyl-CoA | cytoplasm | 6.4.1.3 | Coccidioides_immitis@Seq_1315 or Botrytis_cinerea@Seq_8263 or yHMPu5000034655_Botryozyma_nematodophila@Seq_6484 | -
3-Methylcrotonoyl-CoA:carbon-dioxide ligase (ADP-forming) | ATP + bicarbonate + 3-methylbut-2-enoyl-CoA => ADP + H+ + phosphate + 3-Methylglutaconyl-CoA | cytoplasm | 6.4.1.4 | Fusarium_graminearum@Seq_4803 or yHMPu5000034673_Blastobotrys_nivea@Seq_1613 or Botrytis_cinerea@Seq_9517 or Botrytis_cinerea@Seq_8263 | -
(S)-3-Hydroxy-3-methylglutaryl-CoA hydro-lyase (trans-3-methylglutaconyl-CoA-forming) | (S)-3-hydroxy-3-methylglutaryl-CoA <=> H2O + 3-Methylglutaconyl-CoA | cytoplasm | 4.2.1.18 | Saitoella_complicata@Seq_2924 or Sclerotinia_sclerotiorum@Seq_14158 or Geotrichum_candidum@Seq_5627 or Xylona_heveae@Seq_1039 | -
carbamate hydro-lyase;cyanate hydratase;cyanate C-N-lyase | bicarbonate + cyanate => CO2 + carbamate | cytoplasm | 4.2.1.104 | yHMPu5000034761_Lipomyces_lipofer@Seq_5810 | -
carbamate hydro-lyase;cyanate hydratase | bicarbonate + 2 H+ + cyanate => ammonium + 2 CO2 | cytoplasm | 4.2.1.104 | yHMPu5000034761_Lipomyces_lipofer@Seq_5810 | -
propionyl-CoA transport | ATP [cytoplasm] + H2O [cytoplasm] + propionyl-CoA [cytoplasm] => ADP [mitochondrion] + H+ [mitochondrion] + phosphate [mitochondrion] + propionyl-CoA [mitochondrion] | several | - | - | -
2-Methyl-3-oxopropanoate:D+ oxidoreductase (CoA-propanoylating) | CoA + NAD + 2-methyl-3-oxopropanoate <=> CO2 + NADH + propionyl-CoA | cytoplasm | 1.2.1.27 | Xylona_heveae@Seq_5446 or yHMPu5000035047_Barnettozyma_pratensis@Seq_1112 or yHMPu5000034950_Citeromyces_hawaiiensis@Seq_2514 or Spathaspora_hagerdaliae@Seq_632 or yHMPu5000034950_Citeromyces_hawaiiensis@Seq_2619 or yHMPu5000035671_Phaffomyces_antillensis@Seq_3997 or yHMPu5000034952_Citeromyces_siamensis@Seq_6425 or yHMPu5000035261_Candida_ponderosae@Seq_317 or Ascoidea_asiatica@Seq_6517 | -
(S)-Methylmalonate semialdehyde:D+ oxidoreductase (CoA-propanoylating) | CoA + NAD + (S)-Methylmalonate semialdehyde <=> CO2 + NADH + propionyl-CoA | cytoplasm | 1.2.1.27 | Xylona_heveae@Seq_5446 or yHMPu5000035047_Barnettozyma_pratensis@Seq_1112 or yHMPu5000034950_Citeromyces_hawaiiensis@Seq_2514 or Spathaspora_hagerdaliae@Seq_632 or yHMPu5000034950_Citeromyces_hawaiiensis@Seq_2619 or yHMPu5000035671_Phaffomyces_antillensis@Seq_3997 or yHMPu5000034952_Citeromyces_siamensis@Seq_6425 or yHMPu5000035261_Candida_ponderosae@Seq_317 or Ascoidea_asiatica@Seq_6517 | -
(S)-Methylmalonate semialdehyde:oxygen oxidoreductase | H2O + oxygen + (S)-Methylmalonate semialdehyde => H+ + hydrogen peroxide + Methylmalonate | cytoplasm | 1.2.3.1 | yHMPu5000034918_Nakazawaea_holstii@Seq_5765 | -
"propane-1,2-diol:D+ 2-oxidoreductase" | NAD + propane-1,2-diol <=> H+ + NADH + hydroxyacetone | cytoplasm | 1.1.1.6 | Schizosaccharomyces_pombe@Seq_4906 | -
"benzo[a]pyrene-7,8-oxide hydrolase" | H2O + Benzo[a]pyrene-7,8-oxide <=> Benzo[a]pyrene-7,8-diol | cytoplasm | 3.3.2.9 | Stagonospora_nodorum@Seq_261 or Stagonospora_nodorum@Seq_3998 or Xylona_heveae@Seq_3776 or Fusarium_graminearum@Seq_1445 or Arthrobotrys_oligospora@Seq_10682 or Fusarium_graminearum@Seq_4714 or Stagonospora_nodorum@Seq_11482 or Aspergillus_nidulans@Seq_2036 or Neurospora_crassa@Seq_10575 or yHMPu5000034760_Lipomyces_kononenkoae@Seq_2474 or Lachancea_waltii@Seq_2000 or Lachancea_waltii@Seq_89 or Lachancea_meyersii@Seq_3737 or Aspergillus_nidulans@Seq_4588 or yHMPu5000034749_Lipomyces_mesembrius@Seq_6056 | -
nitrite:DP+ oxidoreductase;DPH:nitrate oxidoreductase | H+ + NADPH + nitrate => H2O + NADP(+) + Nitrite | cytoplasm | 1.7.1.2, 1.7.1.3 | yHMPu5000034978_Cyberlindnera_mrakii@Seq_4349 or yHMPu5000035687_Cyberlindnera_suaveolens@Seq_1707 or yHMPu5000034950_Citeromyces_hawaiiensis@Seq_1662 or yHMPu5000035044_Barnettozyma_californica@Seq_225 or yHMPu5000034978_Cyberlindnera_mrakii@Seq_2842 or Arxula_adeninivorans@Seq_2722 or yHMPu5000034952_Citeromyces_siamensis@Seq_8038 or yHMPu5000034978_Cyberlindnera_mrakii@Seq_3847 or yHMPu5000034978_Cyberlindnera_mrakii@Seq_1402 or yHMPu5000034978_Cyberlindnera_mrakii@Seq_4921 or yHMPu5000035045_Barnettozyma_hawaiiensis@Seq_5072 or Neurospora_crassa@Seq_8391 | -
nitrate transport via diffusion (extracellular to periplasm) | nitrate [cytoplasm] <=> nitrate [extracellular] | several | - | - | -
Flavohemoprotein (EC 1.14.12.17) (Flavohemoglobin) (Hemoglobin-like protein) (Nitric oxide dioxygenase) (NO oxygenase) (NOD) | NADPH + 2 oxygen + 2 nitric oxide => H+ + NADP(+) + 2 nitrate | cytoplasm | 1.14.12.17 | YHB1 [YGR234W] | -
nitrous-oxide:D+ oxidoreductase | H+ + NADH + 2 nitric oxide => H2O + NAD + nitrous oxide | cytoplasm | 1.7.1.14 | Stagonospora_nodorum@Seq_5874 | -
versiconal hydro-lyase (versicolorin-B forming) | (2S-3S)-versiconal hemiacetal => H2O + versicolorin B | cytoplasm | 4.2.1.143 | Stagonospora_nodorum@Seq_8981 or Stagonospora_nodorum@Seq_1965 or Aspergillus_nidulans@Seq_8535 or Aspergillus_nidulans@Seq_2334 or Botrytis_cinerea@Seq_12408 | -
"L-arginine,2-oxoglutarate:oxygen oxidoreductase ((3S)-hydroxylating)" | 2-oxoglutarate + L-arginine + oxygen => CO2 + succinate + (2S,3S)-hydroxyarginine | cytoplasm | 1.14.11.41 | Neurospora_crassa@Seq_7968 | -
tryptophol transport | tryptophol [cytoplasm] <=> tryptophol [extracellular] | several | - | - | -
tryptophol transport | tryptophol [cytoplasm] <=> tryptophol [mitochondrion] | several | - | - | -
MNXR104950 | L-tryptophan [extracellular] + H(+) [extracellular] <=> L-tryptophan [cytoplasm] + H(+) [cytoplasm] | several | - | yHMPu5000034625_Pichia_kudriavzevii@Seq_1324 | -
L-Tryptophan:oxygen oxidoreductase (deaminating) | H2O + L-tryptophan + oxygen => ammonium + hydrogen peroxide + indole-3-pyruvate | cytoplasm | 1.4.3.2 | Fusarium_graminearum@Seq_1473 or Neurospora_crassa@Seq_10341 or Aspergillus_nidulans@Seq_10057 | -
MNXR113982 | 2 ATP + L-proline + L-tryptophan <=> 2 AMP + 2 diphosphate + 2 H+ + brevianamide F | cytoplasm | - | Aspergillus_nidulans@Seq_4640 or Xylona_heveae@Seq_1628 or Fusarium_graminearum@Seq_3635 or Fusarium_graminearum@Seq_3196 or Stagonospora_nodorum@Seq_8035 or yHMPu5000034761_Lipomyces_lipofer@Seq_7418 or Xylona_heveae@Seq_6877 or Aspergillus_nidulans@Seq_3128 or Aspergillus_nidulans@Seq_2344 or Fusarium_graminearum@Seq_6639 | -
TRANS-RXNAVI-26524.ce.brachyexp.GALACTITOL_GALACTITOL | H+ [cytoplasm] + galactitol [cytoplasm] <=> H+ [extracellular] + galactitol [extracellular] | several | - | - | -
myo-inositol transport, cytoplasm-ER membrane | myo-inositol [cytoplasm] <=> myo-inositol [endoplasmic reticulum membrane] | several | - | - | -
UDP-alpha-D-galactose:myo-inositol 3-alpha-D-galactosyltransferase;UDP-galactose:myo-inositol 1-alpha-D-galactosyltransferase | myo-inositol + UDP-D-galactose => H+ + UDP + alpha-D-galactosyl-(1->3)-1D-myo-inositol | cytoplasm | 2.4.1.123 | Komagataella_pastoris@Seq_4479 | -
1-alpha-D-Galactosyl-myo-inositol:sucrose 6-alpha-D-galactosyltransferase | sucrose + alpha-D-galactosyl-(1->3)-1D-myo-inositol => myo-inositol + raffinose | cytoplasm | 2.4.1.82 | Botrytis_cinerea@Seq_6372 or Candida_versatilis@Seq_972 or Lipomyces_starkeyi@Seq_7980 | -
myo-Inositol:oxygen oxidoreductase | myo-inositol + oxygen => H+ + H2O + D-glucuronate | cytoplasm | 1.13.99.1 | yHMPu5000034607_Saccharomycopsis_capsularis@Seq_2827 | -
SN38 glucuronide glucuronosohydrolase | H2O + SN38 glucuronide <=> D-glucuronate + SN-38 | cytoplasm | 3.2.1.31 | Stagonospora_nodorum@Seq_10702 or Stagonospora_nodorum@Seq_9876 or Aspergillus_nidulans@Seq_9781 or Aspergillus_nidulans@Seq_2545 | -
R08259 | UDP-alpha-D-glucuronate + SN-38 => H+ + UDP + SN38 glucuronide | cytoplasm | 2.4.1.17 | Xylona_heveae@Seq_6896 or Xylona_heveae@Seq_3486 or Xylona_heveae@Seq_862 | -
Raffinose galactohydrolase | H2O + raffinose => D-galactose + sucrose | cytoplasm | 3.2.1.22 | Lachancea_nothofagi@Seq_1338 or yHMPu5000034754_Lipomyces_arxii@Seq_7880 or Sclerotinia_sclerotiorum@Seq_12832 or Lachancea_nothofagi@Seq_1209 or yHMPu5000034671_Blastobotrys_peoriensis@Seq_23 or yHMPu5000034671_Blastobotrys_peoriensis@Seq_4464 or yHMPu5000034757_Lipomyces_doorenjongii@Seq_4851 or Aspergillus_nidulans@Seq_304 or Stagonospora_nodorum@Seq_3145 or Aspergillus_nidulans@Seq_5582 or Lachancea_nothofagi@Seq_1152 | -
stachyose synthase | sucrose + stachyose => 2 raffinose | cytoplasm | 2.4.1.- | - | -
MNXR122225 | 2 raffinose => sucrose + stachyose | cytoplasm | - | yHMPu5000034754_Lipomyces_arxii@Seq_7880 or Sclerotinia_sclerotiorum@Seq_12832 or yHMPu5000034671_Blastobotrys_peoriensis@Seq_4464 | -
a-galactosidase (stachyose) | H2O + stachyose => D-galactose + raffinose | cytoplasm | 3.2.1.22 | Lachancea_nothofagi@Seq_1338 or yHMPu5000034754_Lipomyces_arxii@Seq_7880 or Sclerotinia_sclerotiorum@Seq_12832 or Lachancea_nothofagi@Seq_1209 or yHMPu5000034671_Blastobotrys_peoriensis@Seq_23 or yHMPu5000034671_Blastobotrys_peoriensis@Seq_4464 or yHMPu5000034757_Lipomyces_doorenjongii@Seq_4851 or Aspergillus_nidulans@Seq_304 or Stagonospora_nodorum@Seq_3145 or Aspergillus_nidulans@Seq_5582 or Lachancea_nothofagi@Seq_1152 | -
MNXR122224 | 2 stachyose => raffinose + verbascose | cytoplasm | - | yHMPu5000034754_Lipomyces_arxii@Seq_7880 or Sclerotinia_sclerotiorum@Seq_12832 or yHMPu5000034671_Blastobotrys_peoriensis@Seq_4464 | -
UDP-N-acetylmuramate:DP+ oxidoreductase | H+ + NADH + UDP-N-acetyl-3-O-(1-carboxyvinyl)-alpha-D-glucosamine <=> NAD + UDP-N-acetyl-alpha-D-muramate | cytoplasm | 1.1.1.158, 1.3.1.98 | Arthrobotrys_oligospora@Seq_3645 | -
citrate transport | citrate [extracellular] <=> citrate [cytoplasm] | several | - | - | -
"acetyl-CoA:oxaloacetate C-acetyltransferase [(pro-S)-carboxymethyl-forming, ADP-phosphorylating]" | ATP + citrate + CoA => acetyl-CoA + ADP + oxaloacetate + phosphate | cytoplasm | 2.3.3.8, 4.1.3.6 | yHMPu5000034749_Lipomyces_mesembrius@Seq_5037 or yHMPu5000034673_Blastobotrys_nivea@Seq_8232 or yHMPu5000034655_Botryozyma_nematodophila@Seq_2153 or Geotrichum_candidum@Seq_849 | -
oxaloacetate transport | H+ [cytoplasm] + oxaloacetate [cytoplasm] => H+ [mitochondrion] + oxaloacetate [mitochondrion] | several | - | OAC1 [YKL120W] | -
oxaloacetate transport | oxaloacetate [cytoplasm] <=> oxaloacetate [extracellular] | several | - | - | -
oxaloacetate carboxy-lyase (pyruvate-forming) | H+ + oxaloacetate => CO2 + pyruvate | cytoplasm | 4.1.3.17, 4.1.1.3 | YER010C | -
threo-3-hydroxy-L-aspartate ammonia-lyase | Threo-3-hydroxy-L-aspartate <=> ammonium + oxaloacetate | cytoplasm | 4.3.1.16 | SRY1 [YKL218C] | -
citrate oxaloacetate-lyase (forming acetate from the pro-S carboxymethyl group of citrate);Citrate oxaloacetate-lyase ((pro-3S)-CH2COO- -->acetate) | citrate => acetate + oxaloacetate | cytoplasm | 4.1.3.6 | Arthrobotrys_oligospora@Seq_4173 | -
2-oxoglutarate transport | 2-oxoglutarate [extracellular] <=> 2-oxoglutarate [cytoplasm] | several | - | - | -
2-oxoglutarate transport | 2-oxoglutarate [cytoplasm] <=> 2-oxoglutarate [nucleus] | several | - | - | -
AKG transporter, peroxisome | 2-oxoglutarate [cytoplasm] <=> 2-oxoglutarate [peroxisome] | several | - | - | -
Deaminated glutathione amidase (dGSH amidase) (EC 3.5.1.-) (Nitrilase homolog 1) | H2O + N-(4-oxoglutarate)-L-cysteinylglycine <=> 2-oxoglutarate + L-cysteinylglycine | cytoplasm | 3.5.1.- | NIT2 [YJL126W] | -
Monoamide of a dicarboxylic acid amidohydrolase | H2O + 2-Oxoglutaramate <=> 2-oxoglutarate + ammonium | cytoplasm | 3.5.1.3 | GRE3 [YHR104W] | -